One subsystem of Path2Models BMID000000142791, a genome-scale metabolic model of Natrinema sp. (strain J7-2): 4 reactions and 2 genes.
The model assigns no subsystems; reactions are grouped by the KEGG pathway of their KEGG reaction, so a group may be only a fragment of its pathway. Arrows are two-way because the pipeline did not curate directions.

- 2 5'-deoxyadenosine + 2 L-methionine zwitterion + Lipoyl-[acp] <=> 2 S-adenosyl-L-methionine + 2 a sulfur acceptor + octanoyl-[acyl-carrier protein] in the intracellular. octanoyl-[acp]:sulfur sulfurtransferase (EC 2.8.1.8), encoded by NJ7G_0037.
- 2 5'-deoxyadenosine + 2 L-methionine zwitterion + a [lipoyl-carrier protein] N6-lipoyl-L-lysine <=> 2 S-adenosyl-L-methionine + Protein N6-(octanoyl)lysine + 2 a sulfur acceptor in the intracellular. protein N6-(octanoyl)lysine:sulfur sulfurtransferase (EC 2.8.1.8), encoded by NJ7G_0037.
- AMP + a [lipoyl-carrier protein] N6-lipoyl-L-lysine <=> lipoyl-AMP(1-) + apoprotein in the intracellular. R07771 (EC 2.7.7.63), encoded by NJ7G_2148.
- H(+) + lipoate + ATP <=> diphosphate(3-) + lipoyl-AMP(1-) in the intracellular. ATP:lipoate adenylyltransferase (EC 2.7.7.63), encoded by NJ7G_2148.

Subsystem: Lipoic acid metabolism